A KEGG organism pathway
Organism: Ignavibacterium album (Prokaryotes > Bacteria > Ignavibacteriota > Ignavibacterium)
The steps and any description are KEGG's general ones. This genome's genes are matched to them by orthology.

[Genes]
  IALB_0219: OMF family outer membrane protein [K12340]
  IALB_1044: Outer membrane protein [K12340]
  tolC (IALB_1701): Outer membrane protein TolC [K12340]
  IALB_2853: Outer membrane protein [K12340]
  secD (IALB_0835): Preprotein translocase subunit SecD [K12257]
  secF (IALB_0834): Preprotein translocase subunit SecF [K03074]
  secE (IALB_0899): Preprotein translocase subunit SecE [K03073]
  IALB_2294: Preprotein translocase subunit SecG [K03075]
  secY (IALB_0932): Preprotein translocase subunit SecY [K03076]
  yajC (IALB_2106): Preprotein translocase subunit YajC [K03210]
  yidC (IALB_3204): Preprotein translocase subunit YidC [K03217]
  secA (IALB_2283): Preprotein translocase subunit SecA [K03070; EC 7.4.2.8]
  ftsY (IALB_1576): Signal recognition particle GTPase protein [K03110]
  ffh (IALB_0774): Signal recognition particle subunit SRP54 [K03106; EC 3.6.5.4]
  IALB_2098: Sec-independent protein secretion pathway component [K03116]
  IALB_2817: Hypothetical protein [K03116]
  tatC (IALB_1458): Sec-independent protein translocase protein TatC [K03118]

This pathway is Bacterial secretion system - Ignavibacterium album.
KEGG pathway ial03070
Class: Environmental Information Processing > Membrane transport
